Inorganic Ion Transport and Metabolism in Azospirillum humicireducens SgZ 5
Subsystem of EMBL GEMs Azospirillum humicireducens SgZ 5, a genome-scale metabolic model of Azospirillum humicireducens SgZ 5. It holds 30 reactions and 25 genes.
The model file names no subsystems; reactions are grouped by the subsystem or pathway that their identifiers have in BiGG, VMH, KEGG or MetaCyc, so a group may be only a fragment of its pathway.

1. Chloride transport out via proton antiport (2:1) (periplasm)
   H+ [cytosol] + 2 Chloride [periplasm] -> 2 Chloride [cytosol] + H+ [periplasm]

2. Cuprous Oxidase (Cu+1), EC 1.16.3
   4 Cu+ + 4 H+ + O2 -> 4 Cu2+ + 2 H2O  (periplasm)
   Genes: WP_063634678.1 or WP_063636165.1

3. Copper transport in via permease (no H+)
   Cu2+ [periplasm] -> Cu2+ [cytosol]

4. FMNH2-dependent monooxygenase, EC 1.14.14.5
   Reduced FMN + Isethionic acid + O2 -> FMN + Glycolaldehyde + H+ + H2O + Sulfite  (cytosol)

5. FMNH2-dependent monooxygenase (butanesulfonate), EC 1.14.14.5
   Butanesulfonate + Reduced FMN + O2 -> Butanal + FMN + H+ + H2O + Sulfite  (cytosol)

6. Fe-enterobactin transport via ABC system (periplasm), EC 3.6.3.34
   ATP [cytosol] + H2O [cytosol] + Fe-enterobactin [periplasm] -> ADP [cytosol] + Fe-enterobactin [cytosol] + H+ [cytosol] + Phosphate [cytosol]

7. Fe-enterobactin reduction (Fe(III)-unloading)
   FADH2 + 2 Fe-enterobactin -> 2 Enterochelin + FAD + 2 Fe2+ + 2 H+  (cytosol)

8. Iron (Fe+2) transport out via proton antiport (periplasm)
   Fe2+ [cytosol] + H+ [periplasm] -> H+ [cytosol] + Fe2+ [periplasm]
   Genes: WP_063634132.1

9. Iron (II) transport via ABC system (periplasm)
   ATP [cytosol] + H2O [cytosol] + Fe2+ [periplasm] -> ADP [cytosol] + Fe2+ [cytosol] + H+ [cytosol] + Phosphate [cytosol]
   Genes: WP_063634361.1

10. Ferroxidase, EC 1.16.3.1
   4 Fe2+ + 4 H+ + O2 -> 4 Fe3+ + 2 H2O  (periplasm)
   Genes: WP_063634678.1 or WP_063636165.1

11. Iron (III) transport via ABC system (periplasm to cytoplasm), EC 3.6.3.30
   ATP [cytosol] + H2O [cytosol] + Fe3+ [periplasm] -> ADP [cytosol] + Fe3+ [cytosol] + H+ [cytosol] + Phosphate [cytosol]
   Genes: WP_063634305.1 and WP_063634307.1 and WP_063634317.1

12. Enterochelin transport (secretion periplasm)
   Enterochelin [periplasm] + H+ [periplasm] -> H+ [cytosol] + Enterochelin [extracellular space]
   Genes: WP_063634702.1 or WP_063635805.1 or WP_063636285.1

13. Magnesium (+2) transport in via diffusion
   Magnesium [periplasm] -> Magnesium [cytosol]
   Genes: WP_063635548.1

14. Magnesium (Mg+2) ABC transporter (ubtake, periplasm), EC 3.6.3.2
   ATP [cytosol] + H2O [cytosol] + Magnesium [periplasm] -> ADP [cytosol] + H+ [cytosol] + Magnesium [cytosol] + Phosphate [cytosol]
   Genes: WP_063633636.1

15. Manganese (Mn+2) transport out via proton antiport (periplasm)
   Mn2+ [cytosol] + H+ [periplasm] -> H+ [cytosol] + Mn2+ [periplasm]
   Genes: WP_063634132.1

16. Molybdate transport via ABC system (periplasm), EC 3.6.3.29
   ATP [cytosol] + H2O [cytosol] + Molybdate [periplasm] -> ADP [cytosol] + H+ [cytosol] + Molybdate [cytosol] + Phosphate [cytosol]
   Genes: WP_063634471.1 and WP_063634472.1 and WP_063634473.1

17. Sodium transport out via proton antiport (cytoplasm to periplasm)
   Sodium [cytosol] + H+ [periplasm] -> H+ [cytosol] + Sodium [periplasm]
   Genes: WP_063633828.1 or WP_063634315.1 or WP_063635859.1

18. Ammonia reversible transport (periplasm)
   Ammonium [periplasm] <-> Ammonium [cytosol]
   Genes: WP_063633583.1 (can also be spontaneous)

19. O2 transport via diffusion (periplasm)
   O2 [periplasm] <-> O2 [cytosol]
   Genes: none (spontaneous)

20. Phosphate transport via ABC system (uptake, periplasm), EC 3.6.3.27
   ATP [cytosol] + H2O [cytosol] + Phosphate [periplasm] -> ADP [cytosol] + H+ [cytosol] + 2 Phosphate [cytosol]
   Genes: WP_063635773.1 and WP_063635774.1 and WP_063636285.1 and WP_063636286.1

21. Sulfate transport via ABC system (periplasm), EC 3.6.3.25
   ATP [cytosol] + H2O [cytosol] + Sulfate [periplasm] -> ADP [cytosol] + H+ [cytosol] + Phosphate [cytosol] + Sulfate [cytosol]
   Genes: WP_063634471.1 and WP_063634472.1 and WP_063634473.1

22. Zinc (Zn+2) transport out via proton antiport (periplasm)
   Zinc [cytosol] + H+ [periplasm] -> H+ [cytosol] + Zinc [periplasm]
   Genes: WP_063634132.1

23. Cadmium (Cd+2) transport out via proton antiport (periplasm)
   Cadmium [cytosol] + H+ [periplasm] -> H+ [cytosol] + Cadmium [periplasm]
   Genes: WP_063634132.1

24. Cadmium (+2) transport in via permease (no H+)
   Cadmium [periplasm] -> Cadmium [cytosol]

25. Cobalt (Co+2) transport out via proton antiport (periplasm)
   Co2+ [cytosol] + H+ [periplasm] -> H+ [cytosol] + Co2+ [periplasm]
   Genes: WP_063634132.1

26. Cobalt transport in via permease (no H+)
   Co2+ [periplasm] -> Co2+ [cytosol]
   Genes: WP_063635548.1

27. Potassium transport in via proton symport (periplasm)
   H+ [periplasm] + Potassium [periplasm] -> H+ [cytosol] + Potassium [cytosol]
   Genes: WP_063634649.1 or WP_082860680.1

28. Potassium transport out via proton antiport (periplasm)
   Potassium [cytosol] + H+ [periplasm] -> H+ [cytosol] + Potassium [periplasm]
   Genes: WP_063634499.1 or WP_063635859.1

29. Nickle (Ni+2) transport out via proton antiport (periplasm)
   Nickel [cytosol] + H+ [periplasm] -> H+ [cytosol] + Nickel [periplasm]
   Genes: WP_063634132.1

30. Nickel (+2) transport in via permease (no H+)
   Nickel [periplasm] -> Nickel [cytosol]
   Genes: WP_063635548.1